Glycogen biosynthesis in Chitinophaga agri

Class: Glycan biosynthesis. Proteins placed by automatic annotation (unreviewed entries).

Member: starch synthase (EC 2.4.1.21). Genes: glgA (GWR21_01245, A0A6B9Z8D6)
  [(1->4)-alpha-D-glucosyl](n) + ADP-alpha-D-glucose = [(1->4)-alpha-D-glucosyl](n+1) + ADP + H(+) [RHEA:18189]
Other members. Genes: glgB (GWR21_07510, A0A6B9ZBA3)
